AGORA2 Collinsella aerofaciens ERR2230122: NAD metabolism
Organism: Collinsella aerofaciens ERR2230122
14 reactions and 9 genes.

reaction | equation | compartment | EC | gene rule | PMID
ASPO1: L-aspartate oxidase | L-aspartate + H2O + O2 -> Hydrogen peroxide + Ammonium + Oxaloacetate | cytosol | 1.4.3.16 | ERR2230122.contigs.RAST.CDS.234 | -
ASPO5: L-aspartate oxidase | L-aspartate + Fumarate -> H+ + Iminoaspartate + Succinate | cytosol | 1.4.3.16 | - | -
QULNS: quinolinate synthase | Dihydroxyacetone phosphate + Iminoaspartate -> 2 H2O + phosphate + quinolinate(2-) | cytosol | 4.1.99.- | ERR2230122.contigs.RAST.CDS.233 | -
NNDPR: Nicotinate-Nucleotide Diphosphorylase (Carboxylating) | 2 H+ + 5-Phospho-alpha-D-ribose 1-diphosphate + quinolinate(2-) -> CO2 + Nicotinate D-ribonucleotide + Diphosphate | cytosol | 2.4.2.19 | ERR2230122.contigs.RAST.CDS.235 | -
NNATr: Nicotinate-Nucleotide Adenylyltransferase | ATP + H+ + Nicotinate D-ribonucleotide -> Deamino-NAD+ + Diphosphate | cytosol | 2.7.7.1, 2.7.7.18 | ERR2230122.contigs.RAST.CDS.1862 | -
NADS1: NAD synthase (nh3) | ATP + Deamino-NAD+ + Ammonium -> AMP + H+ + NAD+ + Diphosphate | cytosol | 6.3.1.5, 6.3.5.1 | ERR2230122.contigs.RAST.CDS.725 | -
NADS2: NAD Synthase (Glutamine-Hydrolysing) | ATP + Deamino-NAD+ + L-glutamine + H2O -> AMP + L-glutamate + H+ + NAD+ + Diphosphate | cytosol | 6.3.5.1 | ERR2230122.contigs.RAST.CDS.725 | -
NNDMBRT: Nicotinate-nucleotide dimethylbenzimidazole phosphoribosyltransferase | 5,6-Dimethylbenzimidazole + Nicotinate D-ribonucleotide -> N1-(5-Phospho-alpha-D-ribosyl)-5,6-dimethylbenzimidazole + H+ + Nicotinate | cytosol | 2.4.2.21 | ERR2230122.contigs.RAST.CDS.951 | -
NAPRT: NAPRTase | H+ + Nicotinate + 5-Phospho-alpha-D-ribose 1-diphosphate -> Nicotinate D-ribonucleotide + Diphosphate | cytosol | 2.4.2.11 | ERR2230122.contigs.RAST.CDS.1718 | -
NP1_r: nucleotide phosphatase | H+ + Nicotinate + alpha-D-Ribose 1-phosphate <-> Nicotinate D-ribonucleoside + phosphate | cytosol | 2.4.2.1 | ERR2230122.contigs.RAST.CDS.900 | -
ASPO6: L-aspartate oxidase | L-aspartate + O2 -> Hydrogen peroxide + H+ + Iminoaspartate | cytosol | 1.4.3.16 | ERR2230122.contigs.RAST.CDS.234 | -
NADK: NAD Kinase | ATP + NAD+ -> ADP + H+ + NADP+ | cytosol | 2.7.1.23 | ERR2230122.contigs.RAST.CDS.927 | -
NADK2: NAD kinase (dTTP) | dTTP + NAD+ -> dTDP + H+ + NADP+ | cytosol | 2.7.1.23 | ERR2230122.contigs.RAST.CDS.927 | -
PNP: Purine-Nucleoside Phosphorylase | phosphate + N-Ribosylnicotinamide <-> H+ + Nicotinamide + alpha-D-Ribose 1-phosphate | cytosol | 2.4.2.-, 2.4.2.1 | ERR2230122.contigs.RAST.CDS.900 | -